A KEGG organism pathway
Organism: Polaribacter pectinis (Prokaryotes > Bacteria > Bacteroidota > Polaribacter)
The steps and any description are KEGG's general ones. This genome's genes are matched to them by orthology.
Only part of this genome's gene assignments is listed here.

Reactions
* Penicillin => 6-Aminopenicillanate. Penicillin + H2O <=> Carboxylate + 6-Aminopenicillanate (R02170, EC 3.5.1.11). Catalysed by penicillin G amidase: H9W90_09295.
* Penicillin => Penicilloic acid. Penicillin + H2O <=> Penicilloic acid (R06363, EC 3.5.2.6). Catalysed by beta-lactamase class A: H9W90_06885.

Name of this pathway: Penicillin and cephalosporin biosynthesis - Polaribacter pectinis
KEGG pathway ppec00311
Class: Metabolism > Biosynthesis of other secondary metabolites
